One subsystem of EMBL GEMs Mycoplasma fermentans M64, a genome-scale metabolic model of Mycoplasma fermentans M64: 3 reactions.
The model file names no subsystems; reactions are grouped by the subsystem or pathway that their identifiers have in BiGG, VMH, KEGG or MetaCyc, so a group may be only a fragment of its pathway.

1. Methylglyoxal synthase, EC 4.2.3.3
   Dihydroxyacetone phosphate -> Methylglyoxal + Phosphate  (cytosol)
   Genes: none (spontaneous)

2. Glyoxalase III, EC 4.2.1.130
   H2O + Methylglyoxal -> H+ + D-Lactate  (cytosol)

3. L-Lactaldehyde:NADP+ 1-oxidoreductase, EC 1.2.1.49
   H+ + Methylglyoxal + NADPH -> L-Lactaldehyde + NADP+  (cytosol)

Subsystem: Methylglyoxal Metabolism